Redox homeostasis > thiol-based redox regulation > thioredoxin activities > atypical thioredoxin (ACHT)
Schrenkiella parvula, MapMan bin assignment (PLAZA 5.0)

Identifier: 10.4.3.5
Parent bin: Redox homeostasis > thiol-based redox regulation > thioredoxin activities

Genes assigned to this bin (5):
- Sp1g07230
- Sp2g24640
- Sp4g15580
- Sp7g24180
- Sp7g27460
